UTP and CTP dephosphorylation II

Organism: Oryza meridionalis
Source: OmeridionalisCyc enzyme list, placed on PMN pathways by enzyme name (computationally predicted pathway/genome database)

Identifier: PWY-7177
Synonyms: pyrimidine nucleotides dephosphorylation
Pathway class: UTP and CTP Dephosphorylation
Evidence in the reference record: computational

Summary (from the reference record of this pathway):
The key enzyme of this pathway is apyrase (EC 3.6.1.5, apyrase). Apyrases are active against both di- and triphosphate nucleotides (NDPs and NTPs) and hydrolyze NTPs to nucleotide monophosphates (NMPs) in two distinct successive phosphate-releasing steps, with NDPs as intermediates. They are widely distributed in eukaryotic cells from yeast [PMID 10409709] to mammals [PMID 9556635], but similar enzymes have also been reported in bacteria [PMID 15576788]. They differ from ATPases, which specifically hydrolyze ATP, by hydrolyzing both ATP and ADP (although the relative rates of ATP and ADP hydrolysis differ depending on the species) [PMID 8611638]. Apyrases can be divided into ecto-apyrases, in which the catalytic domain is outside the cell [PMID 7721538], and endo-apyrases, with the catalytic site inside the cell [PMID 8611638]. Ecto-apyrases participate in neurotransmission, blood platelet aggregation, and pressure regulation. Endo-apyrases are involved in protein glycosylation and sugar level control and in regulation of membrane integrity. Apyrases are well studied in lower [PMID 8703025, 10409709, 12686557] and higher eukaryotes [PMID 9364474, 11985621, 15122917, 16752921], and less so in plants [PMID 8579614, 17434987]. They appear to be absent from bacteria and archaea. Apyrases are involved in many functions, and the pathway may be utilized in different capacities depending on specific cases. One case that has been studied involves protein and lipid glycosylation within the Golgi apparatus. NDP-sugars are synthesized in the cytosol and translocated into the Golgi lumen via specific membrane carriers. After transfer of sugar residues to proteins and lipids by galactosyltransferases, the resulting NDPs is likely hydrolyzed by the apyrases to NMPs. In this way, the NDPs, which are highly inhibitory to galactosyltransferases, do not accumulate in the lumen of the Golgi apparatus. The NMPs then exit the Golgi lumen by exchange with new cytosolic NDP-sugars via an anti-porter [PMID 9204706, 10409709].

Steps:
1. ATP + UTP + L-glutamine + H2O => 2 H+ + ADP + phosphate + CTP + L-glutamate (EC 6.3.4.2; CTPSYN-RXN)
   enzyme: CTP synthetase, encoded by OMERI12G11090, OMERI01G20900, OMERI01G22750, OMERI03G30380, OMERI03G30440
2. 2 H2O + CTP => 2 H+ + 2 phosphate + CMP (EC 3.6.1.5; RXN-12200)
   no enzyme is linked to this step in the database
3. 2 H2O + UTP => 2 H+ + 2 phosphate + UMP (EC 3.6.1.5; RXN-12199)
   no enzyme is linked to this step in the database

Genes (5): OMERI12G11090, OMERI01G20900, OMERI01G22750, OMERI03G30380, OMERI03G30440
